Organism: Promicromonospora citrea. Proteins placed by automatic annotation (unreviewed entries).

Sub-pathway: 1,4-dihydroxy-2-naphthoate from chorismate
Step 2 of 7: 2-succinyl-5-enolpyruvyl-6-hydroxy-3-cyclohexene-1-carboxylic-acid synthase (EC 2.2.1.9). Genes: menD (GCM10010102_31250, A0A8H9GJV4)
  isochorismate + 2-oxoglutarate + H(+) = 5-enolpyruvoyl-6-hydroxy-2-succinyl-cyclohex-3-ene-1-carboxylate + CO2 [RHEA:25593]
Step 4 of 7: o-succinylbenzoate synthase (EC 4.2.1.113). Genes: menC (GCM10010102_31240, A0A8H9GLD1)
  (1R,6R)-6-hydroxy-2-succinyl-cyclohexa-2,4-diene-1-carboxylate = 2-succinylbenzoate + H2O [RHEA:10196]
Step 6 of 7: 1,4-dihydroxy-2-naphthoyl-CoA synthase (EC 4.1.3.36). Genes: menB (GCM10010102_31230, A0A8H9GJX8)
  2-succinylbenzoyl-CoA + H(+) = 1,4-dihydroxy-2-naphthoyl-CoA + H2O [RHEA:26562]

Pathway: 1,4-dihydroxy-2-naphthoate biosynthesis (quinol/quinone metabolism) in Promicromonospora citrea.
